RNA processing > RNA modification > RNA 5'-end processing > RNA-dependent RNase P complex > component RPP30/POP2
Cucumis sativus, MapMan bin assignment (MapMan store resource 536)

Identifier: 16.2.1.2.2
Parent bin: RNA processing > RNA modification > RNA 5'-end processing > RNA-dependent RNase P complex

Genes assigned to this bin (1):
- csav3_6g022020
